Organism: Leptospira meyeri. Proteins placed by automatic annotation (unreviewed entries).

Member: 6-carboxytetrahydropterin synthase (EC 4.1.2.50). Genes: CLV96_2068 (A0A4R8MU32), CLV96_2619 (A0A4R8MVU5)
  7,8-dihydroneopterin 3'-triphosphate + H2O = 6-carboxy-5,6,7,8-tetrahydropterin + triphosphate + acetaldehyde + 2 H(+) [RHEA:27966]
Member: 7-carboxy-7-deazaguanine synthase (EC 4.3.99.3). Genes: queE (CLV96_2293, A0A4R8MV32)
  6-carboxy-5,6,7,8-tetrahydropterin + H(+) = 7-carboxy-7-carbaguanine + NH4(+) [RHEA:27974]
Member: 7-cyano-7-deazaguanine synthase (EC 6.3.4.20). Genes: queC (CLV96_2067, A0A4R8MXQ8)
  7-carboxy-7-carbaguanine + NH4(+) + 2 ATP = 7-cyano-7-carbaguanine + 2 AMP + 2 diphosphate + 2 H(+) [RHEA:27982]

Pathway: 7-cyano-7-deazaguanine biosynthesis (purine metabolism) in Leptospira meyeri.
